MapMan bin: Multi-process regulation > Programmed Cell Death (PCD) system > PCD suppressor (BON)
Species: Chenopodium quinoa
Database: MapMan bin assignment (PLAZA 5.0)
Identifier: 27.2.5
Parent bin: Multi-process regulation > Programmed Cell Death (PCD) system

Genes assigned to this bin (5):
- AUR62005069
- LOC110684023 (protein BONZAI 1-like)
- LOC110686815 (protein BONZAI 1-like)
- LOC110687043 (protein BONZAI 1-like)
- LOC110736982 (protein BONZAI 3-like)
